One subsystem of Path2Models BMID000000142767, a genome-scale metabolic model of Burkholderia phenoliruptrix BR3459a: 31 reactions and 74 genes.
The model assigns no subsystems; reactions are grouped by the KEGG pathway of their KEGG reaction, so a group may be only a fragment of its pathway. Arrows are two-way because the pipeline did not curate directions.

1. Succinate:CoA ligase (ADP-forming), EC 6.2.1.4, 6.2.1.5
   ADP + phosphate + succinyl-CoA(5-) ⇌ CoA + succinate(2-) + ATP  (intracellular)
   Genes: BUPH_03466 or BUPH_03467
   KEGG R00405

2. Succinate:(acceptor) oxidoreductase, EC 1.3.5.1, 1.3.99.1
   H(+) + succinate(2-) + FAD ⇌ H(+) + FADH2 + fumarate(2-)  (intracellular)
   Genes: BUPH_01455 or BUPH_01456 or BUPH_06764 or BUPH_06765 or BUPH_06768
   KEGG R00408

3. (S)-malate hydro-lyase (fumarate-forming), EC 4.2.1.2
   H2O + fumarate(2-) ⇌ (S)-malate  (intracellular)
   Genes: BUPH_01682 or BUPH_03156
   KEGG R01082

4. (S)-malate:NAD+ oxidoreductase, EC 1.1.1.299, 1.1.1.37, 1.1.1.38
   H(+) + NADH(2-) + oxaloacetate ⇌ NAD(+) + (S)-malate  (intracellular)
   Genes: BUPH_01453
   KEGG R00342

5. succinyl-CoA:malate CoA-transferase, EC 2.8.3.-
   succinyl-CoA(5-) + (S)-malate ⇌ (S)-malyl-CoA + succinate(2-)  (intracellular)
   Genes: BUPH_03466 or BUPH_03467
   KEGG R00406

6. (S)-3-Hydroxybutanoyl-CoA:NAD+ oxidoreductase, EC 1.1.1.157, 1.1.1.211, 1.1.1.35
   H(+) + NADH(2-) + acetoacetyl-CoA(4-) ⇌ (S)-3-hydroxybutanoyl-CoA(4-) + NAD(+)  (intracellular)
   Genes: BUPH_02203 or BUPH_02979 or BUPH_04267 or BUPH_00739 or BUPH_01414 or BUPH_05132
   KEGG R01975

7. (S)-3-Hydroxybutanoyl-CoA hydro-lyase, EC 4.2.1.-, 4.2.1.116, 4.2.1.17, 4.2.1.55
   H2O + crotonoyl-CoA(4-) ⇌ (S)-3-hydroxybutanoyl-CoA(4-)  (intracellular)
   Genes: BUPH_04110 or BUPH_06219
   KEGG R03026

8. 5-methyltetrahydrofolate:NAD+ oxidoreductase, EC 1.5.1.20
   H(+) + NADH(2-) + (6R)-5,10-methylenetetrahydrofolate ⇌ 5-methyltetrahydrofolate(2-) + NAD(+)  (intracellular)
   Genes: BUPH_03710
   KEGG R07168

9. isocitrate hydro-lyase (cis-aconitate-forming), EC 4.2.1.3
   H2O + cis-aconitate(3-) ⇌ isocitrate(3-)  (intracellular)
   Genes: BUPH_01447 or BUPH_04494 or BUPH_05923
   KEGG R01900

10. Isocitrate:NADP+ oxidoreductase (decarboxylating), EC 1.1.1.42
   CO(2) + 2-oxoglutarate + NADPH ⇌ NADP(+) + isocitrate(3-)  (intracellular)
   Genes: BUPH_01121 or BUPH_03350
   KEGG R00267

11. 3-hydroxypropionate:NADP+ oxidoreductase, EC 1.1.1.-, 1.1.1.298
   H(+) + 3-oxopropanoate + NADPH ⇌ NADP(+) + 3-hydroxypropanoate  (intracellular)
   Genes: BUPH_04364 or BUPH_06213
   KEGG R09289

12. 3-oxopropanoate:NADP+ oxidoreductase (CoA-malonylating), EC 1.2.1.-, 1.2.1.18, 1.2.1.75
   H(+) + malonyl-CoA(5-) + NADPH ⇌ CoA + 3-oxopropanoate + NADP(+)  (intracellular)
   Genes: BUPH_00397 or BUPH_03860 or BUPH_05743
   KEGG R00740

13. 5,10-methylenetetrahydrofolate:NADP+ oxidoreductase, EC 1.5.1.5
   (6R)-5,10-methylenetetrahydrofolate + NADP(+) ⇌ (6R)-5,10-methenyltetrahydrofolate + NADPH  (intracellular)
   Genes: BUPH_02884
   KEGG R01220

14. 5,10-Methenyltetrahydrofolate 5-hydrolase (decyclizing), EC 3.5.4.9, 6.3.4.3
   H2O + (6R)-5,10-methenyltetrahydrofolate ⇌ H(+) + 10-formyltetrahydrofolate(2-)  (intracellular)
   Genes: BUPH_02884
   KEGG R01655

15. Formate:tetrahydrofolate ligase (ADP-forming), EC 3.5.4.9, 6.3.4.3
   ATP + formate + (6S)-5,6,7,8-tetrahydrofolate ⇌ 10-formyltetrahydrofolate(2-) + ADP + phosphate  (intracellular)
   Genes: BUPH_03340 or BUPH_03513 or BUPH_05232
   KEGG R00943

16. formate:NADP+ oxidoreductase, EC 1.2.1.2, 1.2.1.43
   formate + NADP(+) ⇌ CO(2) + NADPH  (intracellular)
   Genes: BUPH_03223 or BUPH_03224 or BUPH_03225 or BUPH_03226
   KEGG R00134

17. phosphate:oxaloacetate carboxy-lyase (adding phosphate;phosphoenolpyruvate-forming), EC 4.1.1.31
   H(+) + oxaloacetate + phosphate ⇌ CO(2) + H2O + phosphoenolpyruvate  (intracellular)
   Genes: BUPH_05369 or BUPH_03951
   KEGG R00345

18. carbon-monoxide,water:ferredoxin oxidoreductase, EC 1.2.7.4
   CO(2) + reduced ferredoxin ⇌ oxidized ferredoxin + H2O + carbon monoxide(1+)  (intracellular)
   Genes: BUPH_04010 or BUPH_04012
   KEGG R07157

19. pyruvate:ferredoxin 2-oxidoreductase (CoA-acetylating), EC 1.2.7.-, 1.2.7.1
   H(+) + CO(2) + reduced ferredoxin + acetyl-CoA(4-) ⇌ CoA + oxidized ferredoxin + pyruvate  (intracellular)
   Genes: BUPH_01908 or BUPH_02878 or BUPH_02879 or BUPH_02880 or BUPH_03910 or BUPH_04932 or BUPH_04934 or BUPH_08496
   KEGG R01196

20. 2-oxoglutarate:ferredoxin oxidoreductase (decarboxylating), EC 1.2.7.3
   2 H(+) + CO(2) + 2 reduced ferredoxin + succinyl-CoA(5-) ⇌ CoA + 2 oxidized ferredoxin + 2-oxoglutarate  (intracellular)
   Genes: BUPH_00932 or BUPH_01906 or BUPH_01907 or BUPH_01908 or BUPH_02878
   KEGG R01197

21. Pyruvate:carbon-dioxide ligase (ADP-forming), EC 6.4.1.1
   pyruvate + ATP + bicarbonate ⇌ H(+) + oxaloacetate + ADP + phosphate  (intracellular)
   Genes: BUPH_08182
   KEGG R00344

22. acetyl-CoA:oxaloacetate C-acetyltransferase [(pro-S)-carboxymethyl-forming, ADP-phosphorylating], EC 2.3.3.8, 4.1.3.6
   CoA + citrate + ATP ⇌ acetyl-CoA(4-) + oxaloacetate + ADP + phosphate  (intracellular)
   Genes: BUPH_01460 or BUPH_03364 or BUPH_01452
   KEGG R00352

23. Acetate:CoA ligase (AMP-forming), EC 6.2.1.1
   diphosphate(3-) + AMP + acetyl-CoA(4-) ⇌ CoA + acetate + ATP  (intracellular)
   Genes: BUPH_00398 or BUPH_01685
   KEGG R00235

24. ATP:acetate phosphotransferase, EC 2.7.2.1, 2.7.2.15
   acetyl phosphate(2-) + ADP ⇌ acetate + ATP  (intracellular)
   Genes: BUPH_00197
   KEGG R00315

25. Acetyl-CoA:acetyl-CoA C-acetyltransferase, EC 2.3.1.16, 2.3.1.9
   CoA + acetoacetyl-CoA(4-) ⇌ 2 acetyl-CoA(4-)  (intracellular)
   Genes: BUPH_01938 or BUPH_02202 or BUPH_02258 or BUPH_02263 or BUPH_02481 or BUPH_04089
   KEGG R00238

26. acetyl-CoA:phosphate acetyltransferase, EC 2.3.1.8
   CoA + acetyl phosphate(2-) ⇌ acetyl-CoA(4-) + phosphate  (intracellular)
   Genes: BUPH_00044
   KEGG R00230

27. Acetyl-CoA:carbon-dioxide ligase (ADP-forming), EC 6.4.1.2
   H(+) + malonyl-CoA(5-) + ADP + phosphate ⇌ acetyl-CoA(4-) + ATP + bicarbonate  (intracellular)
   Genes: BUPH_01474 or BUPH_02795 or BUPH_03593 or BUPH_03594
   KEGG R00742

28. ATP:pyruvate,water phosphotransferase, EC 2.7.9.2
   H2O + pyruvate + ATP ⇌ 2 H(+) + AMP + phosphoenolpyruvate + phosphate  (intracellular)
   Genes: BUPH_02717 or BUPH_03452 or BUPH_06434
   KEGG R00199

29. citrate hydro-lyase (cis-aconitate-forming), EC 4.2.1.3, 4.2.1.4
   H2O + cis-aconitate(3-) ⇌ citrate  (intracellular)
   Genes: BUPH_01447 or BUPH_04494 or BUPH_05923
   KEGG R01325

30. (R)-Methylmalonyl-CoA CoA-carbonylmutase, EC 5.4.99.2
   succinyl-CoA(5-) ⇌ (R)-methylmalonyl-CoA(5-)  (intracellular)
   Genes: BUPH_04066
   KEGG R00833

31. 3-Hydroxypropionyl-CoA hydro-lyase, EC 4.2.1.116, 4.2.1.17
   H2O + acryloyl-CoA(4-) ⇌ 3-hydroxypropanoyl-CoA(4-)  (intracellular)
   Genes: BUPH_04110 or BUPH_06219
   KEGG R03045

Subsystem: Carbon fixation pathways in prokaryotes